Cysteine biosynthesis in Slackia heliotrinireducens DSM 20476

Genome GCF_000023885.1 (Actinomycetota); 2 of 8 orthologous groups present.

- CysE, Serine acetyltransferase (COG1045; EC 2.3.1.30): SHEL_RS11120 (WP_012799377.1, 306 aa)
- CysK, Cysteine synthase (COG0031; EC 2.5.1.47): SHEL_RS02340 (WP_012797645.1, 309 aa), SHEL_RS11130 (WP_050749578.1, 310 aa)
Not found in this genome: CysN (COG2895), MET3 (COG2046), CysC (COG0529), CysH (COG0175), CysJ (COG0369), CysI (COG0155)
